Phosphatidylcholine biosynthesis in Trematosphaeria pertusa

Class: Phospholipid metabolism. Proteins placed by automatic annotation (unreviewed entries).

Member: phosphatidylethanolamine N-methyltransferase (EC 2.1.1.17). Genes: BU26DRAFT_184838 (A0A6A6HS19)
  a 1,2-diacyl-sn-glycero-3-phosphoethanolamine + S-adenosyl-L-methionine = a 1,2-diacyl-sn-glycero-3-phospho-N-methylethanolamine + S-adenosyl-L-homocysteine + H(+) [RHEA:11164]
Member: phosphatidyl-N-methylethanolamine N-methyltransferase (EC 2.1.1.71). Genes: BU26DRAFT_545128 (A0A6A6J048)
  a 1,2-diacyl-sn-glycero-3-phospho-N-methylethanolamine + S-adenosyl-L-methionine = a 1,2-diacyl-sn-glycero-3-phospho-N,N-dimethylethanolamine + S-adenosyl-L-homocysteine + H(+) [RHEA:32735]
  a 1,2-diacyl-sn-glycero-3-phospho-N,N-dimethylethanolamine + S-adenosyl-L-methionine = a 1,2-diacyl-sn-glycero-3-phosphocholine + S-adenosyl-L-homocysteine + H(+) [RHEA:32739]
